Organism: Allosediminivita pacifica. Proteins placed by automatic annotation (unreviewed entries).

Member: acyl phosphate:glycerol-3-phosphate acyltransferase (EC 2.3.1.275). Genes: plsY (C8N44_107158, A0A2T6AZS4)
  an acyl phosphate + sn-glycerol 3-phosphate = a 1-acyl-sn-glycero-3-phosphate + phosphate [RHEA:34075]
Member: phosphate acyltransferase (EC 2.3.1.274). Genes: plsX (C8N44_10548, A0A2T6B291)
  a fatty acyl-[ACP] + phosphate = an acyl phosphate + holo-[ACP] [RHEA:42292]

Pathway: phospholipid metabolism (lipid metabolism) in Allosediminivita pacifica.
